MapMan bin: Protein biosynthesis > ribosome biogenesis > rRNA biosynthesis > post-transcriptional rRNA modification > methylation
Species: Oryza sativa Japonica Group
Database: MapMan bin assignment (MapMan store resource 541)
Identifier: 17.1.1.2.1
Parent bin: Protein biosynthesis > ribosome biogenesis > rRNA biosynthesis > post-transcriptional rRNA modification
Child terms with annotated genes: Protein biosynthesis > ribosome biogenesis > rRNA biosynthesis > post-transcriptional rRNA modification > methylation > rRNA adenosine dimethylase (DIM1A) (1); Protein biosynthesis > ribosome biogenesis > rRNA biosynthesis > post-transcriptional rRNA modification > methylation > rRNA adenosine dimethylase (DIM1B) (1); Protein biosynthesis > ribosome biogenesis > rRNA biosynthesis > post-transcriptional rRNA modification > methylation > rRNA adenosine dimethylase (PFC) (1); Protein biosynthesis > ribosome biogenesis > rRNA biosynthesis > post-transcriptional rRNA modification > methylation > rRNA guanosine methyltransferase (RID2/Bud23/WBSCR22) (1); Protein biosynthesis > ribosome biogenesis > rRNA biosynthesis > post-transcriptional rRNA modification > methylation > C/D small nucleolar ribonucleoprotein (snoRNP) rRNA methylation complex (9)

Protein biosynthesis > ribosome biogenesis > rRNA biosynthesis > post-transcriptional rRNA modification > methylation > rRNA adenosine dimethylase (DIM1A) (1):
- LOC4348215 (ribosomal RNA small subunit methyltransferase)

Protein biosynthesis > ribosome biogenesis > rRNA biosynthesis > post-transcriptional rRNA modification > methylation > rRNA adenosine dimethylase (DIM1B) (1):
LOC4343346

Protein biosynthesis > ribosome biogenesis > rRNA biosynthesis > post-transcriptional rRNA modification > methylation > rRNA adenosine dimethylase (PFC) (1):
LOC9271200

Protein biosynthesis > ribosome biogenesis > rRNA biosynthesis > post-transcriptional rRNA modification > methylation > rRNA guanosine methyltransferase (RID2/Bud23/WBSCR22) (1):
- LOC4331056 (18S rRNA (guanine-N(7))-methyltransferase RID2)

Protein biosynthesis > ribosome biogenesis > rRNA biosynthesis > post-transcriptional rRNA modification > methylation > C/D small nucleolar ribonucleoprotein (snoRNP) rRNA methylation complex (9):
- LOC4331181 (rRNA 2'-O-methyltransferase fibrillarin 2)
- LOC125752050 (uncharacterized LOC125752050)
- LOC9266224 (rRNA 2'-O-methyltransferase fibrillarin 1)
- LOC4332841 (probable nucleolar protein 5-2)
- LOC4332209 (uncharacterized LOC4332209)
- LOC4332840 (probable nucleolar protein 5-2)
- LOC_Os07g46720
- LOC4332851 (nucleolar protein 56)
- LOC4348007 (uncharacterized LOC4348007)
